# Glycosaminoglycan degradation - Salvelinus fontinalis (brook trout)
KEGG pathway sfon00531
Organism: Salvelinus fontinalis (brook trout) (Eukaryotes > Animals > Fishes > other Teleostei)
Derived from the reference map by orthology, which does not show that the pathway is active here.
Class: Metabolism > Glycan biosynthesis and metabolism

## Heparan sulfate degradation (module M00078, complete in this genome)
Step 1: Heparan sulfate <=> (GlcA)2 (GlcN)1 (GlcNAc)1 (LIdoA)1 (S)4. Heparan sulfate + H2O <=> Heparan sulfate + G13034 (R07811, EC 3.2.1.166, 3.2.1.-). Catalysed by heparanase: 129813929, hpse (129818675); heparanase 2: 129859787.
Step 2: (GlcA)2 (GlcN)1 (GlcNAc)1 (LIdoA)1 (S)4 => (GlcA)2 (GlcN)1 (GlcNAc)1 (LIdoA)1 (S)3. G13034 + H2O <=> G13035 + Sulfate (R07812, EC 3.1.6.13). Catalysed by iduronate 2-sulfatase: 129827609.
Step 3: (GlcA)2 (GlcN)1 (GlcNAc)1 (LIdoA)1 (S)3 => (GlcA)2 (GlcN)1 (GlcNAc)1 (S)3. G13035 + H2O <=> G13036 + L-Iduronic acid (R07813, EC 3.2.1.76). Catalysed by L-iduronidase: idua (129826507).
Step 4: (GlcA)2 (GlcN)1 (GlcNAc)1 (S)3 => (GlcA)2 (GlcN)1 (GlcNAc)1 (S)2. G13036 + H2O <=> G13037 + Sulfate (R07814, EC 3.10.1.1). Catalysed by N-sulfoglucosamine sulfohydrolase: 129844348, 129849491.
Step 5: (GlcA)2 (GlcN)1 (GlcNAc)1 (S)2 => (GlcA)2 (GlcNAc)2 (S)2. Acetyl-CoA + G13037 <=> CoA + G13038 (R07815, EC 2.3.1.78). Catalysed by heparan-alpha-glucosaminide N-acetyltransferase: si:dkey-192p21.6 (129836108), 129842059, 129842061.
Step 6: (GlcA)2 (GlcNAc)2 (S)2 => (GlcA)2 (GlcNAc)1 (S)2. G13038 + H2O <=> G13039 + N-Acetyl-D-glucosamine (R07816, EC 3.2.1.50). Catalysed by alpha-N-acetylglucosaminidase: naglu (129855178).
Step 7: (GlcA)2 (GlcNAc)1 (S)2 => (GlcA)2 (GlcNAc)1 (S)1. Reaction R07817. No gene is listed for this step.
Step 8: (GlcA)2 (GlcNAc)1 (S)1 => (GlcA)1 (GlcNAc)1 (S)1. G13040 + H2O <=> G09660 + D-Glucuronate (R07818, EC 3.2.1.31). Catalysed by beta-glucuronidase: 129822208, 129867999.
Step 9: (GlcA)1 (GlcNAc)1 (S)1 => (GlcA)1 (GlcNAc)1. G09660 + H2O <=> G02632 + Sulfate (R07819, EC 3.1.6.14). Catalysed by N-acetylglucosamine-6-sulfatase: gnsb (129818185), gnsa (129838340).

## Keratan sulfate degradation (module M00079, complete in this genome)
Step 1: Keratan sulfate => (Gal)2 (GlcNAc)2 (S)3. Reaction R07805. No gene is listed for this step.
Step 2: (Gal)2 (GlcNAc)2 (S)3 => (Gal)2 (GlcNAc)2 (S)2. G01945 + H2O <=> G01977 + Sulfate (R07806, EC 3.1.6.4). Catalysed by N-acetylgalactosamine-6-sulfatase: galns (129854338).
Step 3: (Gal)2 (GlcNAc)2 (S)2 => (Gal)1 (GlcNAc)2 (S)2. G01977 + H2O <=> G13073 + D-Galactose (R07807, EC 3.2.1.23). Catalysed by beta-galactosidase: glb1 (129855830).
Step 4: (Gal)1 (GlcNAc)2 (S)2 => (Gal)1 (GlcNAc)2 (S)1. G13073 + H2O <=> G13074 + Sulfate (R07808, EC 3.1.6.14). Catalysed by N-acetylglucosamine-6-sulfatase: gnsb, gnsa.
Step 5: (Gal)1 (GlcNAc)2 (S)1 => (Gal)1 (GlcNAc)1 (S)1. G13074 + H2O <=> G01391 + N-Acetyl-D-glucosamine (R07809, EC 3.2.1.52). Catalysed by hexosaminidase: 129818141, hexa (129861890), 129863712.
* Alternative to steps 4-5: (Gal)1 (GlcNAc)2 (S)2 => (Gal)1 (GlcNAc)1 (S)1. G13073 + H2O <=> G01391 + N-Acetyl-D-glucosamine 6-sulfate (R07810, EC 3.2.1.52). Catalysed by hexosaminidase: 129818141, hexa, 129863712.

## Dermatan sulfate degradation (module M00076, complete in this genome)
Step 1: Dermatan sulfate => (GalNAc)2 (GlcA)1 (LIdoA)1 (S)3. Reaction R07820. No gene is listed for this step.
Step 2: (GalNAc)2 (GlcA)1 (LIdoA)1 (S)3 => (GalNAc)2 (GlcA)1 (LIdoA)1 (S)2. G13041 + H2O <=> G13042 + Sulfate (R07821, EC 3.1.6.13). Catalysed by iduronate 2-sulfatase: 129827609.
Step 3: (GalNAc)2 (GlcA)1 (LIdoA)1 (S)2 => (GalNAc)2 (GlcA)1 (S)2. G13042 + H2O <=> G12336 + L-Iduronic acid (R07822, EC 3.2.1.76). Catalysed by L-iduronidase: idua.
Step 4: (GalNAc)2 (GlcA)1 (S)2 => (GalNAc)2 (GlcA)1 (S)1. G12336 + H2O <=> G13043 + Sulfate (R07823, EC 3.1.6.12). Catalysed by arylsulfatase B: arsb (129863800).
Step 5: (GalNAc)2 (GlcA)1 (S)1 => DWA-2. G13043 + H2O <=> DWA-2 + N-Acetylgalactosamine (R07824, EC 3.2.1.35). Catalysed by hyaluronoglucosaminidase: 129814957, 129815227, 129829387, 129838727, 129842153, 129851182, hyal1 (129851183), 129854840, 129855086, hyal3 (129860983), 129861795, 129861796, 129861797.

## Further reactions
* (GalNAc)2 (GlcA)1 (S)2 => DWA-2. G12336 + H2O <=> DWA-2 + N-Acetylgalactosamine 4-sulfate (R07825, EC 3.2.1.35). Catalysed by hyaluronoglucosaminidase: 129814957, 129815227, 129829387, 129838727, 129842153, 129851182, hyal1, 129854840, 129855086, hyal3, 129861795, 129861796, 129861797.
* Hyaluronic acid => (GlcA)2 (GlcNAc)2. Hyaluronic acid + H2O <=> Hyaluronic acid + G00526 (R10905, EC 3.2.1.35). Catalysed by hyaluronoglucosaminidase: 129814957, 129815227, 129829387, 129838727, 129842153, 129851182, hyal1, 129854840, 129855086, hyal3, 129861795, 129861796, 129861797.
* (GlcA)2 (GlcNAc)2 => (GlcA)1 (GlcNAc)2. G00526 + H2O <=> G00711 + D-Glucuronate (R10830, EC 3.2.1.31). Catalysed by beta-glucuronidase: 129822208, 129867999.

## Modules complete in this genome
* Dermatan sulfate degradation (M00076)
* Chondroitin sulfate degradation (M00077)
* Heparan sulfate degradation (M00078)
* Keratan sulfate degradation (M00079)
